pAo_draft (panAsp-GEM): Valine, leucine and isoleucine biosynthesis
Organism: Aspergillus oryzae
6 reactions and 3 genes.

1. pyruvate:pyruvate acetaldehydetransferase (decarboxylating); (OtherAsp_R00226), EC 2.2.1.6
   2 pyruvate => CO2 + (S)-2-Acetolactate  (cytoplasm)
   Genes: cluster_6325
   Note: Added from OtherAsp via addRxnsAndMets()

2. L-threonine ammonia-lyase (2-oxobutanoate-forming) (OtherAsp_R00996), EC 4.3.1.19
   L-threonine <=> NH3 + 2-oxobutanoate  (cytoplasm)
   Genes: cluster_6521
   Note: Added from OtherAsp via addRxnsAndMets()

3. pyruvate:2-oxobutanoate acetaldehydetransferase (decarboxylating) (OtherAsp_R08648), EC 2.2.1.6
   2-oxobutanoate + pyruvate <=> CO2 + (S)-2-Aceto-2-hydroxybutanoate  (cytoplasm)
   Genes: cluster_6325
   Note: Added from OtherAsp via addRxnsAndMets()

4. L-Leucine:2-oxoglutarate aminotransferase (OtherAsp_R01090_Peroxisome_Peroxisome), EC 2.6.1.6, 2.6.1.42, 2.6.1.67
   2-oxoglutarate + L-leucine <=> L-glutamate + 4-Methyl-2-oxopentanoate  (peroxisome)
   Genes: cluster_11293
   Note: Added from OtherAsp via addRxnsAndMets()

5. L-Valine:2-oxoglutarate aminotransferase (OtherAsp_R01214_Peroxisome_Peroxisome), EC 2.6.1.6, 2.6.1.42
   2-oxoglutarate + L-valine <=> L-glutamate + (R)-3-methyl-2-oxobutanoate  (peroxisome)
   Genes: cluster_11293
   Note: Added from OtherAsp via addRxnsAndMets()

6. L-Isoleucine:2-oxoglutarate aminotransferase (OtherAsp_R02199_Peroxisome_Peroxisome), EC 2.6.1.42
   2-oxoglutarate + L-isoleucine <=> L-glutamate + (S)-3-Methyl-2-oxopentanoic acid  (peroxisome)
   Genes: cluster_11293
   Note: Added from OtherAsp via addRxnsAndMets()

Genes: cluster_6325, cluster_6521, cluster_11293